Organism: Oryza sativa Japonica Group
Source: MapMan bin assignment (MapMan store resource 541)

Genes assigned to this bin (3):
- p0c383|matk_orysj
- LOC_Os10g21194
- LOC_Os04g16734

MapMan bin: RNA processing > organelle machinery > pre-RNA splicing > plastidial RNA splicing > maturase (MatK)
Identifier: 16.6.1.1.7
Parent bin: RNA processing > organelle machinery > pre-RNA splicing > plastidial RNA splicing
